Organism: Pelistega europaea. Proteins placed by automatic annotation (unreviewed entries).

Sub-pathway: D-alanine from L-alanine
Step 1 of 1: alanine racemase (EC 5.1.1.1). Genes: alr (HKX40_05905, A0A7Y4LA01)
  L-alanine = D-alanine [RHEA:20249]

Pathway: D-alanine biosynthesis (amino-acid biosynthesis) in Pelistega europaea.
